Organism: Gossypium arboreum
Source: PlantGSEA

Genes (26):
Cotton_A_00417 Cotton_A_01901 Cotton_A_02228 Cotton_A_02652 Cotton_A_05540 Cotton_A_07003 Cotton_A_07513 Cotton_A_08049 Cotton_A_09111 Cotton_A_09112 Cotton_A_09651 Cotton_A_10445 Cotton_A_13342 Cotton_A_13473 Cotton_A_14719 Cotton_A_15076 Cotton_A_16249 Cotton_A_18286 Cotton_A_18893 Cotton_A_21079 Cotton_A_23481 Cotton_A_24657 Cotton_A_24936 Cotton_A_29051 Cotton_A_29844
Cotton_A_34572

Gene list: INSULIN_SIGNALING_PATHWAY
ko04910 Insulin signaling pathway
